A KEGG organism pathway
Organism: Corynebacterium crudilactis (Prokaryotes > Bacteria > Actinomycetota > Corynebacterium)
Genes are placed on KEGG's reference pathway by orthology. The organism may not use every step.

Reactions:
- Benzyl alcohol => Benzaldehyde. Benzyl alcohol + NAD+ <=> Benzaldehyde + NADH + H+ (R01763, EC 1.1.1.90). Catalysed by aryl-alcohol dehydrogenase: ccrud_11060.
- 3-Cresol => 2,3-Dihydroxytoluene. 3-Cresol + Oxygen + NADPH + H+ <=> 2,3-Dihydroxytoluene + NADP+ + H2O (R03566, EC 1.14.13.7). Catalysed by phenol 2-monooxygenase (NADPH): ccrud_12070.
- 4-Methylcatechol => 3-Methyl-cis,cis-hexadienedioate. 4-Methylcatechol + Oxygen <=> 3-Methyl-cis,cis-hexadienedioate (R05299, EC 1.13.11.1). Catalysed by catechol 1,2-dioxygenase: ccrud_10695.
- 3-Methyl-cis,cis-hexadienedioate => 4-Methylmuconolactone. 4-Methylmuconolactone <=> 3-Methyl-cis,cis-hexadienedioate (R05300, EC 5.5.1.1). Catalysed by muconate cycloisomerase: ccrud_10690.
- 3-Methyl-cis,cis-hexadienedioate <=> 3-Methylmuconolactone (R09229, EC 5.5.1.1). Catalysed by muconate cycloisomerase: ccrud_10690.
- 2-Chloro-5-methylmaleylacetate => 5-Methylmaleylacetate. 2-Chloro-5-methylmaleylacetate + NADH + H+ <=> 5-Methylmaleylacetate + NAD+ + Hydrochloric acid (R09223, EC 1.3.1.32). Catalysed by maleylacetate reductase: ccrud_05570.
- 5-Methylmaleylacetate => 2-Methyl-3-oxoadipate. 5-Methylmaleylacetate + NADH + H+ <=> 2-Methyl-3-oxoadipate + NAD+ (R09224, EC 1.3.1.32). Catalysed by maleylacetate reductase: ccrud_05570.

This pathway is Toluene degradation - Corynebacterium crudilactis.
KEGG pathway ccjz00623
Class: Metabolism > Xenobiotics biodegradation and metabolism
